RNA processing > pre-RNA splicing > spliceosome-associated non-snRNP factor activities > splicing factor (RSZ21/22)
Oryza sativa Japonica Group, MapMan bin assignment (MapMan store resource 541)

Identifier: 16.1.4.5
Parent bin: RNA processing > pre-RNA splicing > spliceosome-associated non-snRNP factor activities

Genes assigned to this bin (3):
- LOC4330968 (serine/arginine-rich splicing factor RSZ21-like)
- LOC4340353 (serine/arginine-rich splicing factor RSZ21A-like)
- LOC4329951 (serine/arginine-rich splicing factor RSZ23-like)
